Cellulose degradation in Saccharomycodes ludwigii

Class: Glycan metabolism. Proteins placed by automatic annotation (unreviewed entries).

Other members. Genes: SCODWIG_03537 (A0A376BAU8)
